Organism: Coffea canephora
Source: MapMan bin assignment (PLAZA 5.0)

Genes assigned to this bin (2):
- Cc02_g39790
- Cc08_g16760

MapMan bin: Protein biosynthesis > ribosome biogenesis > large ribosomal subunit (LSU) > LSU proteome > component RPL40
Identifier: 17.1.2.1.43
Parent bin: Protein biosynthesis > ribosome biogenesis > large ribosomal subunit (LSU) > LSU proteome
